D-glucarate degradation in Actinoplanes missouriensis 431

Class: Carbohydrate acid metabolism. Proteins placed by automatic annotation (unreviewed entries).

Sub-pathway: 2,5-dioxopentanoate from D-glucarate
Step 2 of 2: 5-dehydro-4-deoxyglucarate dehydratase (EC 4.2.1.41). Genes: AMIS_59870 (I0HDX0)
  5-dehydro-4-deoxy-D-glucarate + H(+) = 2,5-dioxopentanoate + CO2 + H2O [RHEA:24608]
